Protein lipoylation via exogenous pathway in Fictibacillus macauensis ZFHKF-1

Class: Protein modification. Proteins placed by automatic annotation (unreviewed entries).

Sub-pathway: protein N(6)-(lipoyl)lysine from lipoate
Step 1 of 2: lipoate--protein ligase (EC 6.3.1.20). Genes: A374_08329 (I8AJ61)
  L-lysyl-[lipoyl-carrier protein] + (R)-lipoate + ATP = N(6)-[(R)-lipoyl]-L-lysyl-[lipoyl-carrier protein] + AMP + diphosphate + H(+) [RHEA:49288]
